S-adenosylmethioninamine biosynthesis in Puniceicoccus vermicola

Class: Amine and polyamine biosynthesis. Proteins placed by automatic annotation (unreviewed entries).

Sub-pathway: S-adenosylmethioninamine from S-adenosyl-L-methionine
Step 1 of 1: adenosylmethionine decarboxylase (EC 4.1.1.50). Genes: speD (H5P30_16465, A0A7X1E5S9)
  S-adenosyl-L-methionine + H(+) = S-adenosyl 3-(methylsulfanyl)propylamine + CO2 [RHEA:15981]
